L-phenylalanine biosynthesis in Candidatus Planktophila sulfonica

Class: Amino-acid biosynthesis. Proteins placed by automatic annotation (unreviewed entries).

Sub-pathway: phenylpyruvate from prephenate
Step 1 of 1: prephenate dehydratase (EC 4.2.1.51). Genes: A1sIA56_06665 (A0A249KIN8)
  prephenate + H(+) = 3-phenylpyruvate + CO2 + H2O [RHEA:21648]
